AMP biosynthesis via de novo pathway in Phytohabitans flavus

Class: Purine metabolism. Proteins placed by automatic annotation (unreviewed entries).

Sub-pathway: AMP from IMP
Step 1 of 2: adenylosuccinate synthase (EC 6.3.4.4). Genes: purA (Pflav_068730, A0A6F8Y357)
  IMP + L-aspartate + GTP = N(6)-(1,2-dicarboxyethyl)-AMP + GDP + phosphate + 2 H(+) [RHEA:15753]
Step 2 of 2: adenylosuccinate lyase (EC 4.3.2.2). Genes: Pflav_071530 (A0A6F8Y3Y7)
  N(6)-(1,2-dicarboxyethyl)-AMP = fumarate + AMP [RHEA:16853]
  (2S)-2-[5-amino-1-(5-phospho-beta-D-ribosyl)imidazole-4-carboxamido]succinate = 5-amino-1-(5-phospho-beta-D-ribosyl)imidazole-4-carboxamide + fumarate [RHEA:23920]
